7,8-dihydroneopterin triphosphate biosynthesis in Succiniclasticum ruminis DSM 9236

Class: Cofactor biosynthesis. Proteins placed by automatic annotation (unreviewed entries).

Sub-pathway: 7,8-dihydroneopterin triphosphate from GTP
Step 1 of 1: GTP cyclohydrolase I (EC 3.5.4.16). Genes: folE2 (SAMN05216245_10472, A0A1I1ZQI0)
  GTP + H2O = 7,8-dihydroneopterin 3'-triphosphate + formate + H(+) [RHEA:17473]
